Pathway: DNA replication - Bemisia tabaci (sweet potato whitefly)
KEGG pathway btab03030
Organism: Bemisia tabaci (sweet potato whitefly) (Eukaryotes > Animals > Insects > other Insecta)
The steps and any description are KEGG's general ones. This genome's genes are matched to them by orthology.
Class: Genetic Information Processing > Replication and repair

[Genes]
* Mcm5 (109033345): DNA replication licensing factor Mcm5 [K02209; EC 5.6.2.3]
* Mcm7 (109030973): DNA replication licensing factor Mcm7 [K02210; EC 5.6.2.3]
* dpa (109038359): DNA replication licensing factor MCM4 [K02212; EC 5.6.2.3]
* PolA1 (109035295): DNA polymerase alpha catalytic subunit [K02320; EC 2.7.7.7]
* PolA2 (109032886): DNA polymerase alpha subunit B [K02321]
* PolE1 (109042658): DNA polymerase epsilon catalytic subunit A [K02324; EC 2.7.7.7]
* PolE2 (109032575): DNA polymerase epsilon subunit 2 [K02325; EC 2.7.7.7]
* Chrac-14 (109031101): DNA polymerase epsilon subunit 3 [K02326; EC 2.7.7.7]
* PolD1 (109036453): DNA polymerase delta catalytic subunit isoform X1 [K02327; EC 2.7.7.7]
* PolD2 (109034413): DNA polymerase delta small subunit isoform X1 [K02328]
* Mcm2 (109032845): DNA replication licensing factor Mcm2 [K02540; EC 5.6.2.3]
* Mcm3 (109036772): DNA replication licensing factor Mcm3 [K02541; EC 5.6.2.3]
* 109040982: DNA replication licensing factor Mcm6 [K02542; EC 5.6.2.3]
* Prim1 (109041341): DNA primase small subunit isoform X1 [K02684; EC 2.7.7.102]
* mtSSB (109040222): single-stranded DNA-binding protein, mitochondrial isoform X1 [K03111]
* 109035938: uncharacterized protein LOC109035938 [K03469; EC 3.1.26.4]
* 109036426: DNA polymerase delta subunit 3-like isoform X1 [K03504]
* PolE4 (109044498): DNA polymerase epsilon subunit 4 [K03506; EC 2.7.7.7]
* 109040856: flap endonuclease 1 [K04799; EC 3.1.-.-]
* PCNA (109039025): proliferating cell nuclear antigen [K04802]
* RPA1 (109034331): replication protein A 70 kDa DNA-binding subunit [K07466]
* RPA2 (109030831): replication protein A 32 kDa subunit isoform X1 [K10739]
* 109039493: uncharacterized protein LOC109039493 [K10740]
* Dna2 (109034249): DNA replication ATP-dependent helicase/nuclease DNA2 [K10742; EC 5.6.2.3, 3.1.-.-]
* 109038696: ribonuclease H2 subunit A [K10743; EC 3.1.26.4]
* DNAlig1 (109038224): DNA ligase 1 isoform X1 [K10747; EC 6.5.1.1, 6.5.1.6, 6.5.1.7]
* Gnf1 (109037741): replication factor C subunit 1 [K10754]
* 109036944: replication factor C subunit 4 [K10755]
* RfC4 (109042273): replication factor C subunit 2-like [K10755]
* RfC38 (109029542): replication factor C subunit 3 [K10756]
* RfC3 (109044165): replication factor C subunit 5 [K10756]
